Lipopolysaccharide biosynthesis in Polaribacter aestuariivivens

Class: Bacterial outer membrane biogenesis. Proteins placed by automatic annotation (unreviewed entries).

Member: 3-deoxy-8-phosphooctulonate synthase (EC 2.5.1.55). Genes: FDT66_10350 (A0A5S3N9E2)
  D-arabinose 5-phosphate + phosphoenolpyruvate + H2O = 3-deoxy-alpha-D-manno-2-octulosonate-8-phosphate + phosphate [RHEA:14053]
